One subsystem of Pantoea.stewartii_3_model (LanCong07/maize), a genome-scale metabolic model of Pantoea stewartii: 6 reactions and 4 genes.
The model file names no subsystems; reactions are grouped by the subsystem or pathway that their identifiers have in BiGG, VMH, KEGG or MetaCyc, so a group may be only a fragment of its pathway.

reaction | equation | compartment | EC | gene rule | PMID
Aminopeptidase (pro-gly) | H2O + L-Prolinylglycine → Glycine + L-Proline | cytosol | - | bin2_SPAdes_re_assembly_contigs_fa_59 | -
Proline dehydrogenase | FAD + L-Proline → 1-Pyrroline-5-carboxylate + FADH2 + H+ | cytosol | 1.5.-.-, 1.5.99.8 | bin2_SPAdes_re_assembly_contigs_fa_52 | -
1-pyrroline-5-carboxylate dehydrogenase | 1-Pyrroline-5-carboxylate + 2 H2O + NAD+ → L-Glutamate + H+ + NADH | cytosol | 1.2.1.88, 1.5.1.12 | bin2_SPAdes_re_assembly_contigs_fa_52 | -
Proline dehydrogenase (q8) | L-Proline + Ubiquinone-8 → 1-Pyrroline-5-carboxylate + H+ + Ubiquinol-8 | cytosol | - | bin2_SPAdes_re_assembly_contigs_fa_52 | -
Carbamoyl-phosphate synthase (glutamine-hydrolysing) | 2 ATP + L-Glutamine + H2O + Bicarbonate → 2 ADP + Carbamoyl phosphate + L-Glutamate + 2 H+ + Phosphate | cytosol | 6.3.5.5 | bin2_SPAdes_re_assembly_contigs_fa_29 | -
Ornithine Decarboxylase | H+ + Ornithine → CO2 + Putrescine | cytosol | 4.1.1.17 | bin2_SPAdes_re_assembly_contigs_fa_13 | -

Genes: bin2_SPAdes_re_assembly_contigs_fa_59, bin2_SPAdes_re_assembly_contigs_fa_29, bin2_SPAdes_re_assembly_contigs_fa_13, bin2_SPAdes_re_assembly_contigs_fa_52

Subsystem: Arginine and proline metabolism